GDP-alpha-D-mannose biosynthesis in Pseudomonas eucalypticola

Class: Nucleotide-sugar biosynthesis. Proteins placed by automatic annotation (unreviewed entries).

Sub-pathway: GDP-alpha-D-mannose from alpha-D-mannose 1-phosphate (GTP route)
Step 1 of 1: mannose-1-phosphate guanylyltransferase (EC 2.7.7.13); mannose-6-phosphate isomerase (EC 5.3.1.8). Genes: HWQ56_04995 (A0A7D5D5A2), HWQ56_09945 (A0A7D5HFK6)
  alpha-D-mannose 1-phosphate + GTP + H(+) = GDP-alpha-D-mannose + diphosphate [RHEA:15229]
  D-mannose 6-phosphate = D-fructose 6-phosphate [RHEA:12356]
